Organism: Lonicera japonica
Source: MapMan bin assignment (PLAZA 5.0)

Genes assigned to this bin (1):
- Lj6A811T79

MapMan bin: Chromatin organisation > organelle machinery > plastid nucleoid-associated activities > regulatory protein (TCP34)
Identifier: 12.6.2.2
Parent bin: Chromatin organisation > organelle machinery > plastid nucleoid-associated activities
